Metabolic network rhea_BUCAI of Buchnera aphidicola subsp. Acyrthosiphon pisum (strain APS) (Acyrthosiphon pisum symbiotic bacterium): one group of reactions.

- acetolactate synthase: (2S)-2-acetolactate + CO2 <=> H(+) + 2 pyruvate [generic compartment 1]. Genes: BU225 or BU226
- transaldolase: beta-D-fructose 6-phosphate + D-erythrose 4-phosphate <=> D-glyceraldehyde 3-phosphate + D-sedoheptulose 7-phosphate [generic compartment 1]. Genes: BU093
- transketolase: aldehydo-D-ribose 5-phosphate + D-xylulose 5-phosphate <=> D-glyceraldehyde 3-phosphate + D-sedoheptulose 7-phosphate [generic compartment 1]. Genes: BU094
- 1-deoxy-D-xylulose-5-phosphate synthase: D-glyceraldehyde 3-phosphate + H(+) + pyruvate <=> CO2 + 1-deoxy-D-xylulose 5-phosphate [generic compartment 1]. Genes: BU464

Group: Transferases: transferring aldehyde or ketonic groups (EC 2.2)
